One subsystem of EMBL GEMs Paracoccus homiensis DSM 17862, a genome-scale metabolic model of Paracoccus homiensis DSM 17862: 19 reactions and 24 genes.
The model file names no subsystems; reactions are grouped by the subsystem or pathway that their identifiers have in BiGG, VMH, KEGG or MetaCyc, so a group may be only a fragment of its pathway.

- D-Erythrose 4-phosphate + H2O + Phosphoenolpyruvate -> 2-Dehydro-3-deoxy-D-arabino-heptonate 7-phosphate + Phosphate in the cytosol. 3-deoxy-D-arabino-heptulosonate 7-phosphate synthetase (EC 2.5.1.54), encoded by WP_090733265.1.
- 2-Dehydro-3-deoxy-D-arabino-heptonate 7-phosphate -> 3-Dehydroquinate + Phosphate in the cytosol. 3-dehydroquinate synthase (EC 4.2.3.4), encoded by WP_090733278.1.
- 3-Dehydroquinate -> 3-Dehydroshikimate + H2O in the cytosol. 3-dehydroquinate dehydratase, irreversible (EC 4.2.1.10), encoded by WP_090732561.1.
- 3-Dehydroshikimate + H+ + NADPH <-> NADP+ + Shikimate in the cytosol. Shikimate dehydrogenase (EC 1.1.1.282), encoded by WP_090732699.1.
- ATP + Shikimate -> ADP + H+ + Shikimate 5-phosphate in the cytosol. Shikimate kinase (EC 2.7.1.71), encoded by WP_090733277.1.
- Phosphoenolpyruvate + Shikimate 5-phosphate <-> 5-O-(1-Carboxyvinyl)-3-phosphoshikimate + Phosphate in the cytosol. 3-phosphoshikimate 1-carboxyvinyltransferase (EC 2.5.1.19), encoded by WP_090734202.1.
- 5-O-(1-Carboxyvinyl)-3-phosphoshikimate -> Chorismate + Phosphate in the cytosol. Chorismate synthase (EC 4.2.3.5), encoded by WP_090732044.1.
- Chorismate + L-Glutamine -> Anthranilate + L-Glutamate + H+ + Pyruvate in the cytosol. Anthranilate synthase (EC 4.1.3.27), encoded by WP_090734757.1 and WP_090734762.1.
- Anthranilate + 5-Phospho-alpha-D-ribose 1-diphosphate -> Diphosphate + N-(5-Phospho-D-ribosyl)anthranilate in the cytosol. Anthranilate phosphoribosyltransferase (EC 2.4.2.18), encoded by WP_090734755.1.
- N-(5-Phospho-D-ribosyl)anthranilate -> 1-(2-Carboxyphenylamino)-1-deoxy-D-ribulose 5-phosphate in the cytosol. Phosphoribosylanthranilate isomerase (irreversible) (EC 5.3.1.24), encoded by WP_090736987.1.
- 1-(2-Carboxyphenylamino)-1-deoxy-D-ribulose 5-phosphate + H+ -> C'-(3-Indolyl)-glycerol 3-phosphate + CO2 + H2O in the cytosol. Indole-3-glycerol-phosphate synthase (EC 4.1.1.48), encoded by WP_090734752.1.
- C'-(3-Indolyl)-glycerol 3-phosphate + L-Serine -> Glyceraldehyde 3-phosphate + H2O + L-Tryptophan in the cytosol. Tryptophan synthase (indoleglycerol phosphate) (EC 4.2.1.20), encoded by WP_090733385.1 and WP_090736991.1.
- C'-(3-Indolyl)-glycerol 3-phosphate -> Glyceraldehyde 3-phosphate + Indole in the cytosol. Tryptophan synthase (indoleglycerol phosphate) (EC 4.2.1.20), encoded by WP_090733385.1.
- Indole + L-Serine -> H2O + L-Tryptophan in the cytosol. Tryptophan synthase (indole) (EC 4.2.1.20), encoded by WP_090736991.1.
- 2-Oxoglutarate + L-Phenylalanine <-> L-Glutamate + Phenylpyruvate in the cytosol. Phenylalanine transaminase (EC 2.6.1.9), encoded by WP_090731834.1 or WP_090732538.1 or WP_090733104.1 or WP_090734008.1 or WP_090734760.1 or WP_090734772.1.
- 2-Oxoglutarate + L-Tyrosine <-> 3-(4-Hydroxyphenyl)pyruvate + L-Glutamate in the cytosol. Tyrosine transaminase (EC 2.6.1.1, 2.6.1.5, 2.6.1.57), encoded by WP_090732538.1 or WP_090733104.1 or WP_090734008.1 or WP_090734760.1 or WP_090734772.1.
- Chorismate -> Prephenate in the cytosol. Chorismate mutase (EC 5.4.99.5), encoded by WP_090732838.1.
- NAD+ + Prephenate -> 3-(4-Hydroxyphenyl)pyruvate + CO2 + NADH in the cytosol. Prephenate dehydrogenase (EC 1.3.1.12), encoded by WP_090732838.1 or WP_090733102.1 or WP_090734202.1 or WP_090735091.1.
- H+ + Prephenate -> CO2 + H2O + Phenylpyruvate in the cytosol. Prephenate dehydratase (EC 4.2.1.91), encoded by WP_090734481.1.

Genes: WP_090734755.1, WP_090734757.1, WP_090734762.1, WP_090732838.1, WP_090732044.1, WP_090733265.1, WP_090733278.1, WP_090732561.1, WP_090734752.1, WP_090731834.1, WP_090732538.1, WP_090733104.1, WP_090734008.1, WP_090734760.1, WP_090734772.1, WP_090733102.1, WP_090734202.1, WP_090735091.1, WP_090734481.1, WP_090736987.1, WP_090732699.1, WP_090733277.1, WP_090733385.1, WP_090736991.1

Subsystem: Tyrosine, Tryptophan, and Phenylalanine Metabolism